# Nicotinate and nicotinamide metabolism - Bombyx mandarina (wild silkworm)
KEGG pathway bman00760
Organism: Bombyx mandarina (wild silkworm) (Eukaryotes > Animals > Insects > Lepidoptera)
Derived from the reference map by orthology, which does not show that the pathway is active here.
Class: Metabolism > Metabolism of cofactors and vitamins

Reactions
Nicotinate D-ribonucleotide <=> Deamino-NAD+. ATP + Nicotinate D-ribonucleotide <=> Diphosphate + Deamino-NAD+ (R03005, EC 2.7.7.1, 2.7.7.18). Catalysed by nicotinamide mononucleotide adenylyltransferase: Nmnat (114241470).
Deamino-NAD+ => NAD+. ATP + Deamino-NAD+ + L-Glutamine + H2O <=> AMP + Diphosphate + NAD+ + L-Glutamate (R00257, EC 6.3.5.1). Catalysed by NAD+ synthase (glutamine-hydrolysing): Nadsyn (114251060).
Nicotinate D-ribonucleotide <=> Nicotinate. Nicotinate D-ribonucleotide + Diphosphate + ADP + Orthophosphate <=> Nicotinate + 5-Phospho-alpha-D-ribose 1-diphosphate + ATP + H2O + H+ (R01724, EC 6.3.4.21). Catalysed by nicotinate phosphoribosyltransferase: Naprt (114250902).
Nicotinate D-ribonucleotide => Nicotinate D-ribonucleoside. Nicotinate D-ribonucleotide + H2O <=> Nicotinate D-ribonucleoside + Orthophosphate (R03346, EC 3.1.3.5). Catalysed by 5'-nucleotidase: Nt5b (114245629), LOC114248629 (114248629).
Nicotinate D-ribonucleoside <=> Nicotinate. Nicotinate D-ribonucleoside + Orthophosphate <=> Nicotinate + alpha-D-Ribose 1-phosphate + H+ (R02295, EC 2.4.2.1). Catalysed by purine-nucleoside phosphorylase: 114249594.
Nicotinate D-ribonucleoside => Nicotinate D-ribonucleotide. Nicotinate D-ribonucleotide + ADP <=> Nicotinate D-ribonucleoside + ATP (R03347, EC 2.7.1.173). Catalysed by nicotinamide/nicotinate riboside kinase: 114246862.
NAD+ => Nicotinamide. NAD+ + H2O <=> Nicotinamide + ADP-ribose (R00102, EC 3.2.2.6). Catalysed by NAD(+) hydrolase SARM1: Sarm (114248732).
Nicotinamide D-ribonucleotide <=> NAD+. ATP + Nicotinamide D-ribonucleotide <=> Diphosphate + NAD+ (R00137, EC 2.7.7.1, 2.7.7.18). Catalysed by nicotinamide mononucleotide adenylyltransferase: Nmnat.
NAD+ => NADP+. ATP + NAD+ <=> ADP + NADP+ (R00104, EC 2.7.1.23). Catalysed by NAD+ kinase: Nadk2 (114241921), 114252320.
NAD+ => Nicotinamide. NAD+ + Histone N6-acetyl-L-lysine + H2O <=> Nicotinamide + Histone-L-lysine + O-Acetyl-ADP-ribose + H+ (R10633, EC 2.3.1.286). Catalysed by NAD-dependent protein deacetylase sirtuin 2: Sirt2 (114246434); NAD-dependent protein deacetylase/lipoamidase sirtuin 4: Sirt4 (114252814); NAD-dependent protein deacetylase sirtuin 5: 114240799; NAD-dependent protein deacetylase sirtuin 6: Sirt6 (114251114); NAD-dependent protein deacetylase sirtuin 7: Sirt7 (114244672).
NAD+ => Nicotinamide. NAD+ + Protein N6-acetyl-L-lysine + H2O <=> Nicotinamide + Protein lysine + O-Acetyl-ADP-ribose + H+ (R10634, EC 2.3.1.286). Catalysed by NAD-dependent protein deacetylase sirtuin 2: Sirt2; NAD-dependent protein deacetylase/lipoamidase sirtuin 4: Sirt4; NAD-dependent protein deacetylase sirtuin 5: 114240799; NAD-dependent protein deacetylase sirtuin 6: Sirt6; NAD-dependent protein deacetylase sirtuin 7: Sirt7.
NAD+ <=> NADP+. NADPH + NAD+ + H+ <=> NADP+ + NADH + H+ (R13176, EC 7.1.1.1). Catalysed by proton-translocating NAD(P)+ transhydrogenase: 114247950.
Nicotinamide D-ribonucleotide => Nicotinamide-beta-riboside. Nicotinamide D-ribonucleotide + H2O <=> Nicotinamide-beta-riboside + Orthophosphate (R02323, EC 3.1.3.5). Catalysed by 5'-nucleotidase: Nt5b, LOC114248629.
Nicotinamide-beta-riboside <=> Nicotinamide. Nicotinamide-beta-riboside + Orthophosphate <=> Nicotinamide + alpha-D-Ribose 1-phosphate (R02294, EC 2.4.2.1). Catalysed by purine-nucleoside phosphorylase: 114249594.
Nicotinamide-beta-riboside => Nicotinamide D-ribonucleotide. ATP + Nicotinamide-beta-riboside <=> ADP + Nicotinamide D-ribonucleotide (R02324, EC 2.7.1.22). Catalysed by nicotinamide/nicotinate riboside kinase: 114246862.
